Organism: Thermococcus radiotolerans. Proteins placed by automatic annotation (unreviewed entries).

Sub-pathway: 5-phospho-alpha-D-ribose 1-diphosphate from D-ribose 5-phosphate (route I)
Step 1 of 1: ribose-phosphate diphosphokinase (EC 2.7.6.1). Genes: prs (A3L10_07145, A0A2Z2N3H0)
  D-ribose 5-phosphate + ATP = 5-phospho-alpha-D-ribose 1-diphosphate + AMP + H(+) [RHEA:15609]

Pathway: 5-phospho-alpha-D-ribose 1-diphosphate biosynthesis (metabolic intermediate biosynthesis) in Thermococcus radiotolerans.
